A KEGG organism pathway
Organism: Pseudoliparis swirei (Mariana hadal snailfish) (Eukaryotes > Animals > Fishes > other Teleostei) (part 1 of 2)
Projected from a reference pathway through KEGG orthologs, so not all of it need apply to this organism.

[Interactions and regulation (reference wiring, genes placed by orthology)]
* nrcama/130194903 [NRCAM] binds nrcama/130194903 [NRCAM].
* nrcama/130194903 [NRCAM] activates the complex of nrp2a/130208722 [NRP2] + plxna3 group (plxna3, plxna2, plxna1a, plxna4, 130208956 [PLXNA]), ank2b/130203540 [ANK3]/130207396 [ANK3], ezra/ezrb and kcnq3.
* ank2b/130203540 [ANK3]/130207396 [ANK3] binds sptbn5 group (sptbn5, sptbn1, sptbn4a, sptan1, sptbn2, 130191239 [SPTBN1_4_5], 130211207 [SPTBN1_4_5]).
* ezra/ezrb binds actb2/actb1/130197323 [ACTB_G1].
* f11r.1 binds f11r.1.
* f11r.1 activates afdna, rapgef2b/130191762 [RAPGEF6], the complex of pard3aa/130198373 [PARD3] + pard6gb/pard6a/pard6b + prkci and tjp1a group (tjp1a, tjp1b, tjp2a, 130196518 [TJP2]).
* rapgef2b/130191762 [RAPGEF6] activates 130199451 [RAP1A]/130207780 [RAP1A]/130200387 [RAP1B].
* afdna activates 130199451 [RAP1A]/130207780 [RAP1A]/130200387 [RAP1B].
* nfascb/nfasca binds nrcama/130194903 [NRCAM].
* cntn1a/cntn1b/cntn2 binds nrcama/130194903 [NRCAM].
* ntn1b group (ntn1b, ntn1a, ntn2, ntn5) binds dcc.
* dcc activates ptk2aa/130188028 [PTK2], nck1b, pak1 and plcg1/plcg2/130193629 [PLCG1].
* ptk2aa/130188028 [PTK2] activates fyna group (fyna, fynb, src, 130208564 [SRC]).
* fyna group activates rhoab group (rhoab, rhoca, 130199147 [RHOA], 130199381 [RHOA], 130199386 [RHOA], 130208155 [RHOA]).
* plcg1/plcg2/130193629 [PLCG1] activates D-myo-Inositol 1,4,5-trisphosphate.
* pak1 activates cdc42l/130199341 [CDC42]/130208099 [CDC42] and rac1b/130203598 [RAC1].
* nck1b activates cdc42l/130199341 [CDC42]/130208099 [CDC42] and rac1b/130203598 [RAC1].
* ntn1b group binds the complex of unc5db group (unc5db, unc5cb, unc5b, unc5a, 130205383 [UNC5]) + dcc.
* The complex of unc5db group + dcc activates ptpn11b/ptpn11a.
* src/130208564 [SRC] activates the complex of unc5db group + dcc by phosphorylation.
* ptk2aa/130188028 [PTK2] activates the complex of unc5db group + dcc by phosphorylation.
* itga5 group (itga5, itgb3a, 130207934 [ITGA5], 130203935 [ITGB3]) binds f11r.1.
* zmp:0000001082/itgb2 binds f11r.1.
* jam2a group (jam2a, jam2b, jam3a, 130191864 [JAM3]) binds jam2a/jam2b.
* jam2a/jam2b activates the complex of pard3aa/130198373 [PARD3] + pard6gb/pard6a/pard6b + prkci and tjp1a group.
* itga4/itgb1a/130198201 [ITGB1] binds jam2a/jam2b.
* jam2a group binds jam3a/130191864 [JAM3].
* jam3a/130191864 [JAM3] activates the complex of pard3aa/130198373 [PARD3] + pard6gb/pard6a/pard6b + prkci and tjp1a group.
* cxadr/vsig8b/130205662 [CXADR] binds jam3a/130191864 [JAM3].
* itgb2/130203795 [ITGAM] binds jam3a/130191864 [JAM3].
* l1cama/130199913 [L1CAM] binds l1cama/130199913 [L1CAM].
* l1cama/130199913 [L1CAM] activates kdr, fgfr1a/fgfr1b, the complex of nrp1a/130198196 [NRP1] + plxna3 group, ank2b/130203540 [ANK3]/130207396 [ANK3], ezra/ezrb and map2/130204342 [MAP2].
* map2/130204342 [MAP2] binds tubb4bl group (tubb4bl, tubb5, 130198983 [TUBA], 130199111 [TUBA], 130199137 [TUBA], 130199545 [TUBA], 130199546 [TUBA], 130199547 [TUBA], 130199706 [TUBA], 130199707 [TUBA], 130200092 [TUBA], 130200776 [TUBA], 130204229 [TUBA], 130204359 [TUBA], 130204757 [TUBA], 130204760 [TUBA], 130207983 [TUBA], 130189740 [TUBB], 130196145 [TUBB], 130198602 [TUBB], 130201395 [TUBB], 130207771 [TUBB]).
* cntn1a/cntn1b/cntn2 binds l1cama/130199913 [L1CAM].
* slit1b/slit1a/slit2 binds robo1 group (robo1, robo2, 130189654 [ROBO1], 130191700 [ROBO2], 130197466 [ROBO2]).
* robo1 group activates srgap1a group (srgap1a, arhgap4b, srgap2, srgap3, 130200872 [SRGAP], 130208920 [SRGAP]) and abl1.
* robo1 group inhibits akt3b group (akt3b, akt1, akt3a, akt2, 130210815 [AKT]).
* abl1 inhibits ctnnb1/130194358 [CTNNB1] by phosphorylation.
* ctnnb1/130194358 [CTNNB1] binds 130193901 [CDH2].
* srgap1a group inhibits cdc42l/130199341 [CDC42]/130208099 [CDC42] and rhoab group.
* akt3b group inhibits gsk3ba by phosphorylation.
* gsk3ba inhibits ctnnb1/130194358 [CTNNB1] by phosphorylation.
* robo3 activates robo1 group.
* itgb2 binds jam3a/130191864 [JAM3].
* itga5 group binds jam3a/130191864 [JAM3].
* igsf5b/igsf5a binds igsf5b/igsf5a.
* igsf5b/igsf5a activates 130199905 [AIP3]/130207937 [AIP3].
* jam3a/130191864 [JAM3] binds cxadr/vsig8b/130205662 [CXADR].
* cxadr/vsig8b/130205662 [CXADR] activates tjp1a/tjp1b, si:dkey-92j12.5/130211601 [MPDZ], 130199905 [AIP3]/130207937 [AIP3] and 130191762 [RAPGEF6].
* 130199905 [AIP3]/130207937 [AIP3] activates 130199451 [RAP1A]/130207780 [RAP1A]/130200387 [RAP1B].
* 130191762 [RAPGEF6] activates 130199451 [RAP1A]/130207780 [RAP1A]/130200387 [RAP1B].
* cxadr/vsig8b/130205662 [CXADR] binds cxadr/vsig8b/130205662 [CXADR].
* nrcama/130194903 [NRCAM] binds nfascb/nfasca.
* nfascb/nfasca activates ank2b/130203540 [ANK3]/130207396 [ANK3], ezra/ezrb and scn8aa/130208061 [SCN8A].
* The complex of cntnap1 + cntn1a/cntn1b binds nfascb/nfasca.
* slit2 binds robo2/130191700 [ROBO2]/130197466 [ROBO2].
* robo2/130191700 [ROBO2]/130197466 [ROBO2] inhibits nck1b.
* robo2/130191700 [ROBO2]/130197466 [ROBO2] activates srgap1a group.
* srgap1a group inhibits the complex of 130188120 [MYH9s] group (130188120 [MYH9s], 130188894 [MYH9s], 130189504 [MYH9s], 130189518 [MYH9s], 130189643 [MYH9s]) + myl12.2 group (myl12.2, myl12.1, myl9b, myl6, zgc:153867).
* nck1b activates the complex of wasla/waslb + pak4 group (pak4, pak1, pak2b, pak5, 130202027 [PAK6], 130201051 [PAK2], 130191945 [PAK3]).
* The complex of wasla/waslb + pak4 group activates actb2/actb1/130197323 [ACTB_G1].
* nphs1 activates nck1b.
* esama/esamb binds esama/esamb.
* esama/esamb activates 130199905 [AIP3]/130207937 [AIP3].
* clmpb binds clmpb.
* clmpb activates tjp1a/tjp1b.
* cntn1a/cntn1b binds cntn1a/cntn1b.
* cntn1a/cntn1b activates epb41l3b group (epb41l3b, epb41l2, si:dkey-178k16.1, 130206587 [EPB41L1_2_3], 130208462 [EPB41L1_2_3]) and fyna/fynb.
* epb41l3b group binds sptan1/sptbn2.
* nfascb/nfasca binds cntn1a/cntn1b.
* l1cama/130199913 [L1CAM] binds cntn1a/cntn1b.
* nrcama/130194903 [NRCAM] binds cntn1a/cntn1b.
* ptprz1a/ptprz1b binds cntn1a/cntn1b.
* cntn2 binds cntn2.
* cntn2 activates epb41l3b group, kcna2b group (kcna2b, kcna4, 130195450 [KCNA1], 130208522 [KCNA2], 130195350 [KCNA6]) and lyn.
* cntnap1 activates cntn1a/cntn1b.
* slit2 binds the complex of robo1/130189654 [ROBO1] + robo4/130191517 [ROBO4].
* The complex of robo1/130189654 [ROBO1] + robo4/130191517 [ROBO4] activates unc5db group, cdc42l/130199341 [CDC42]/130208099 [CDC42], 130196656 [PXN]/130208326 [PXN] and git1.
* unc5db group inhibits kdr.
* git1 inhibits arf6b/arf6a.
* arf6b/arf6a activates rac1b/130203598 [RAC1].
* 130196656 [PXN]/130208326 [PXN] inhibits arf6b/arf6a.
* cdc42l/130199341 [CDC42]/130208099 [CDC42] activates baiap2a.
* baiap2a indirectly activates actb2/actb1/130197323 [ACTB_G1].
* ptprdb group (ptprdb, ptprfa, 130211454 [PTPRD], 130198577 [PTPRF], 130193426 [PTPRS], 130197719 [PTPRS]) binds ptprdb group.
* ptprdb group activates ppfia3 group (ppfia3, ppfia1, ppfia2, ppfia4, 130204023 [PPFIA]), the complex of caskin1 group (caskin1, 130188138 [CASKIN], si:dkeyp-9d4.3, 130203268 [CASKIN]) + caska/130204436 [CASK] and triob/130193795 [TRIO].
* ppfia3 group activates 130195254 [ERC1]/130200590 [ERC1], rims1b/130207486 [RIMS1], git1 and grip2b/grip1/130207838 [GRIP].
* triob/130193795 [TRIO] activates rhoab group and rac1b/130203598 [RAC1].
* lrfn5a/lrfn5b binds ptprdb group.
* lrrc4ba/lrrc4bb binds ptprdb group.
* lrrc4ca/130192342 [LRRC4C] binds ptprfa/130198577 [PTPRF].
* ncam1a group (ncam1a, ncam1b, ncam3, 130204379 [NCAM]) binds cntn2.
* l1cama/130199913 [L1CAM] binds cntn2.
* nrcama/130194903 [NRCAM] binds cntn2.
* appa/130201021 [APP] binds cntn2.
* ptprz1a/ptprz1b binds cntn2.
* cntnap2b/cntnap2a activates cntn2.
* nphs1 binds nphs1 and kirrel1b group (kirrel1b, kirrel3b, kirrel1a, kirrel2).
* kirrel1b group activates cd2ap, tjp1a/tjp1b, nck1b/nck2a, the complex of pard3aa/130198373 [PARD3] + pard6gb/pard6a/pard6b + prkci and caska/130204436 [CASK].
* nck1b/nck2a indirectly activates wasla/waslb.
* wasla/waslb indirectly activates arpc4 group (arpc4, arpc3, arpc1a, arpc1b, actr2a, arpc2, 130194409 [ARPC5], 130208391 [ARPC4], zgc:86896, 130201520 [ACTR3], 130204554 [ACTR3], zgc:101810).
* arpc4 group activates actb2/actb1/130197323 [ACTB_G1].
* tjp1a/tjp1b indirectly activates magi2a/130199905 [AIP3]/130207937 [AIP3].
* magi2a/130199905 [AIP3]/130207937 [AIP3] activates actb2/actb1/130197323 [ACTB_G1].
* cd2ap indirectly activates nphs2.
* nphs2 activates trpc6a/trpc6b and actb2/actb1/130197323 [ACTB_G1].
* nphs1 activates cd2ap, tjp1a/tjp1b, nck1b/nck2a and the complex of pard3aa/130198373 [PARD3] + pard6gb/pard6a/pard6b + prkci.
* kirrel1b group binds nphs1 and kirrel1b group.
* ntrk3b/130195768 [NTRK3] binds 130193426 [PTPRS]/130197719 [PTPRS].
* 130193426 [PTPRS]/130197719 [PTPRS] activates ctnnb1/130194358 [CTNNB1] by dephosphorylation.
* ctnnb1/130194358 [CTNNB1] binds cdh31/130194998 [CDH1].
* slitrk5 group (slitrk5, slitrk5b, slitrk6, slitrk2, 130204556 [SLITRK1]) binds 130193426 [PTPRS]/130197719 [PTPRS].
* il1rapl1a/il1rapl1b/il1rapl2 binds ptprdb/130211454 [PTPRD].
* ptprdb/130211454 [PTPRD] activates mtss1la group (mtss1la, mtss1, 130192283 [MTSS1], 130192550 [MTSS1], 130212724 [MTSS1]).
* 130210696 [IL1RAP] binds ptprdb/130211454 [PTPRD].
* nlgn2b group (nlgn2b, nlgn3b, nlgn1, nlgn4xa, nlgn2a, 130208239 [NLGN], 130211611 [NLGN], 130212157 [NLGN]) binds ptprdb/130211454 [PTPRD].
* mpz binds mpz.
* mpz activates pmp22b/130189045 [PMP22] and mbpa/130213370 [MBP]/130213371 [MBP].
* rhoca group (rhoab, rhoca, rac1b, 130199147 [RHOA], 130199381 [RHOA], 130199386 [RHOA], 130208155 [RHOA], 130203598 [RAC1]) indirectly activates ptk2aa/130188028 [PTK2], bcar1, 130196656 [PXN]/130208326 [PXN] and mylk5 group (mylk5, mylk4b, mylk4a, 130203416 [MYLK]).
* rhoca group activates msna group (msna, ezra, ezrb, 130210170 [MSN], 130204421 [RDX]) and actn1/actn4.
* actn1/actn4 binds actb2/actb1/130197323 [ACTB_G1].
* msna group binds actb2/actb1/130197323 [ACTB_G1].
* prkcab group (prkcab, prkcg, 130189644 [PRKCA], 130188608 [PRKCB], 130190241 [PRKCB]) indirectly activates mapk12a group (mapk12a, mapk13, mapk14a, mapk11, mapk12b, mapk14b, zgc:171775), mapk8b group (mapk8b, mapk10, mapk8a, mapk9) and mapk3/mapk1.
* slitrk3a group (slitrk3a, slitrk2, 130204556 [SLITRK1], 130202000 [SLITRK3]) binds ptprdb/130211454 [PTPRD].
* nectin3b group (nectin3b, nectin3a, nectin1b, nectin4b, nectin4a, 130209816 [NECTIN1]) binds nectin1b/130209816 [NECTIN1].
* nectin1b/130209816 [NECTIN1] activates afdna.
* afdna activates lmo7a/130193194 [LMO7], ssx2ipa/si:ch211-286b5.4, actn1/actn4, 130207655 [SORBS1], 130203653 [VCL]/130207611 [VCL] and cdc42l/130199341 [CDC42]/130208099 [CDC42].
* ssx2ipa/si:ch211-286b5.4 activates actb2/actb1/130197323 [ACTB_G1].
* lmo7a/130193194 [LMO7] activates actb2/actb1/130197323 [ACTB_G1].
* actn1/actn4 activates actb2/actb1/130197323 [ACTB_G1].
* cdc42l/130199341 [CDC42]/130208099 [CDC42] indirectly activates iqgap1.
* 130199451 [RAP1A]/130207780 [RAP1A]/130200387 [RAP1B] indirectly activates iqgap1.
* 130207655 [SORBS1] activates actb2/actb1/130197323 [ACTB_G1].
* 130203653 [VCL]/130207611 [VCL] activates actb2/actb1/130197323 [ACTB_G1].
* nectin3b/nectin3a/si:ch73-22o12.1 binds si:ch73-22o12.1.
* si:ch73-22o12.1 activates afdna.
* GD1b/D-Galactosyl-N-acetyl-D-galactosaminyl-(N-acetylneuraminyl)-D-galactosyl-D-glucosylceramide/N-Acetylneuraminyl-D-galactosyl-N-acetyl-D-galactosaminyl-(N-acetylneuraminyl)-D-galactosyl-D-glucosylceramide binds mag/130187948 [MAG].
* mag/130187948 [MAG] activates tubb4bl group and dynll2b/dynll1/dynll2a.
* cd226 binds si:ch73-22o12.1.
* nectin3a group (nectin3b, nectin3a, nectin1b, nectin4b, nectin4a, 130209816 [NECTIN1], si:ch73-22o12.1) binds nectin3b/nectin3a.
* nectin3b/nectin3a activates afdna.
* nectin1b group (nectin1b, nectin4b, nectin4a, 130209816 [NECTIN1]) binds nectin4b/nectin4a.
* nectin4b/nectin4a activates afdna.
* cadm4 group (cadm4, cadm1b, cadm1a, cadm2a, cadm2b, cadm3, nectin1b, 130209816 [NECTIN1]) binds cadm3.
* cadm3 activates caska/130204436 [CASK], mpp3a/pals2b/pals2a and epb41l3b group.
* mpp3a/pals2b/pals2a indirectly activates actb2/actb1/130197323 [ACTB_G1].
* caska/130204436 [CASK] indirectly activates actb2/actb1/130197323 [ACTB_G1].
* epb41l3b group indirectly activates actb2/actb1/130197323 [ACTB_G1].
* cadm1b group (cadm1b, cadm1a, cadm2a, cadm2b, nectin3b, nectin3a, cadm3) binds cadm1b/cadm1a.
* cadm1b/cadm1a activates caska/130204436 [CASK], mpp3a/pals2b/pals2a and epb41l3b group.
* si:cabz01074946.1 binds si:cabz01074946.1.
* si:cabz01074946.1 activates sh2d1ab/130198322 [SH2D1A], si:ch73-264p11.1, ptpn6/ptpn11b/ptpn11a, inpp5d and 130192480 [CSK]/130195177 [CSK].
* sh2d1ab/130198322 [SH2D1A] activates fyna/fynb/lck.
* fyna/fynb/lck activates prkcq and inpp5d by phosphorylation.
* inpp5d indirectly activates 130196772 [DOK2].
* 130196772 [DOK2] indirectly activates rasa1a.
* si:ch73-264p11.1 activates fyna/fynb.
* fyna/fynb activates plcg1/plcg2/130193629 [PLCG1] by phosphorylation.
* plcg1/plcg2/130193629 [PLCG1] indirectly activates Calcium cation.
* plcg1/plcg2/130193629 [PLCG1] indirectly activates mapk3/mapk1.
* 130192049 [CRTAM] binds cadm1b/cadm1a.
* si:ch73-22o12.1 binds cd226.
* cd226 activates the complex of zmp:0000001082/itgb2 + fyna/fynb and grb2b/grb2a.
* grb2b/grb2a activates lcp2a.
* grb2b/grb2a indirectly activates pik3r3b group (pik3r3b, pik3r2, pik3r1, pik3cd, pik3cb, 130194122 [PIK3R1_2_3], 130196195 [PIK3R1_2_3], 130197660 [PIK3R1_2_3], 130193754 [PIK3CA_B_D], 130198080 [PIK3CA_B_D], 130212043 [PIK3CA_B_D]).
* pik3r3b group indirectly activates akt3b group.
* akt3b group inhibits foxo1a/130190684 [FOXO1] by phosphorylation.
* lcp2a indirectly activates vav2 group (vav2, vav3a, 130190604 [VAV], 130198187 [VAV]).
* vav2 group indirectly activates plcg1/plcg2/130193629 [PLCG1].
* grb2b/grb2a activates inpp5d.
* inpp5d indirectly inhibits map2k1/map2k2a, pik3r3b group and traf6.
* pik3r3b group indirectly activates pdpk1b.
* pdpk1b indirectly activates akt3b group.

[Genes]
* mylk5 (130188238): myosin light chain kinase, smooth muscle [K00907; EC 2.7.11.18]
* mylk4b (130193792): myosin light chain kinase 2, skeletal/cardiac muscle isoform X1 [K00907; EC 2.7.11.18]
* mylk4a (130198625): myosin light chain kinase 2, skeletal/cardiac muscle isoform X1 [K00907; EC 2.7.11.18]
* 130203416: myosin light chain kinase, smooth muscle-like isoform X1 [K00907; EC 2.7.11.18]
* 130193754: phosphatidylinositol 4,5-bisphosphate 3-kinase catalytic subunit alpha isoform-like [K00922; EC 2.7.1.153]
* 130198080: phosphatidylinositol 4,5-bisphosphate 3-kinase catalytic subunit alpha isoform [K00922; EC 2.7.1.153]
* pik3cd (130199948): phosphatidylinositol 4,5-bisphosphate 3-kinase catalytic subunit delta isoform isoform X1 [K00922; EC 2.7.1.153]
* pik3cb (130210442): phosphatidylinositol 4,5-bisphosphate 3-kinase catalytic subunit beta isoform isoform X1 [K00922; EC 2.7.1.153]
* 130212043: phosphatidylinositol 4,5-bisphosphate 3-kinase catalytic subunit alpha isoform-like isoform X1 [K00922; EC 2.7.1.153]
* 130193629: 1-phosphatidylinositol 4,5-bisphosphate phosphodiesterase gamma-1-like isoform X1 [K01116; EC 3.1.4.11]
* plcg1 (130199481): 1-phosphatidylinositol 4,5-bisphosphate phosphodiesterase gamma-1 [K01116; EC 3.1.4.11]
* 130194358: catenin beta 1 [K02105]
* ctnnb1 (130213386): catenin beta-1 [K02105]
* pik3r3b (130193807): phosphoinositide-3-kinase, regulatory subunit 3b (gamma) isoform X1 [K02649]
* 130194122: phosphatidylinositol 3-kinase regulatory subunit beta-like [K02649]
* 130196195: phosphatidylinositol 3-kinase regulatory subunit alpha-like [K02649]
* 130197660: phosphatidylinositol 3-kinase regulatory subunit gamma-like [K02649]
* pik3r2 (130197673): phosphatidylinositol 3-kinase regulatory subunit beta [K02649]
* pik3r1 (130205168): phosphatidylinositol 3-kinase regulatory subunit alpha isoform X1 [K02649]
* prkcab (130188951): protein kinase C alpha type isoform X1 [K02677; EC 2.7.11.13]
* 130189644: protein kinase C alpha type-like [K02677; EC 2.7.11.13]
* gsk3ba (130200655): glycogen synthase kinase-3 beta isoform X1 [K03083; EC 2.7.11.26]
* inpp5d (130193600): phosphatidylinositol 3,4,5-trisphosphate 5-phosphatase 1 [K03084; EC 3.1.3.86]
* traf6 (130192387): TNF receptor-associated factor 6 [K03175; EC 2.3.2.27]
* fga (130212203): fibrinogen alpha chain [K03903]
* fgb (130212219): fibrinogen beta chain [K03904]
* fgg (130190244): fibrinogen gamma chain [K03905]
* 130198373: partitioning defective protein 3 [K04237]
* pard3aa (130205917): partitioning defective 3 homolog [K04237]
* rasa1a (130197325): ras GTPase-activating protein 1 [K04352]
* 130199451: Ras-related protein Rap-1A [K04353]
* 130207780: Ras-related protein Rap-1A [K04353]
* fgfr1a (130196352): fibroblast growth factor receptor 1-A isoform X1 [K04362; EC 2.7.10.1]
* fgfr1b (130205528): fibroblast growth factor receptor 1b isoform X1 [K04362; EC 2.7.10.1]
* grb2b (130188804): growth factor receptor-bound protein 2b [K04364]
* grb2a (130189891): growth factor receptor-bound protein 2a [K04364]
* map2k1 (130194985): dual specificity mitogen-activated protein kinase kinase 1 [K04368; EC 2.7.12.2]
* map2k2a (130194253): dual specificity mitogen-activated protein kinase kinase 2a [K04369; EC 2.7.12.2]
* mapk3 (130189362): mitogen-activated protein kinase 3 [K04371; EC 2.7.11.24]
* mapk1 (130196458): mitogen-activated protein kinase 1 [K04371; EC 2.7.11.24]
* rac1b (130188305): ras-related C3 botulinum toxin substrate 1b [K04392]
* 130203598: ras-related C3 botulinum toxin substrate 1-like [K04392]
* 130199341: cell division control protein 42 homolog isoform X1 [K04393]
* 130208099: cell division control protein 42 homolog isoform X1 [K04393]
* cdc42l (130213488): cell division cycle 42, like [K04393]
* pak1 (130211057): serine/threonine-protein kinase PAK 1 [K04409; EC 2.7.11.1]
* pak2b (130194462): serine/threonine-protein kinase PAK 2b [K04410; EC 2.7.11.1]
* 130201051: serine/threonine-protein kinase PAK 2-like [K04410; EC 2.7.11.1]
* mapk8b (130203361): mitogen-activated protein kinase 8 [K04440; EC 2.7.11.24]
* mapk10 (130205358): mitogen-activated protein kinase 10 isoform X1 [K04440; EC 2.7.11.24]
* mapk8a (130206778): mitogen-activated protein kinase 8 isoform X1 [K04440; EC 2.7.11.24]
* mapk9 (130209426): mitogen-activated protein kinase 9 [K04440; EC 2.7.11.24]
* mapk12a (130195729): mitogen-activated protein kinase 12 isoform X1 [K04441; EC 2.7.11.24]
* mapk13 (130199473): mitogen-activated protein kinase 13 [K04441; EC 2.7.11.24]
* zgc:171775 (130199820): STKc_p38 domain-containing protein [K04441; EC 2.7.11.24]
* mapk14a (130200204): mitogen-activated protein kinase 14A isoform X1 [K04441; EC 2.7.11.24]
* mapk11 (130200241): mitogen-activated protein kinase 11 isoform X1 [K04441; EC 2.7.11.24]
* mapk12b (130200493): mitogen-activated protein kinase 12b isoform X1 [K04441; EC 2.7.11.24]
* mapk14b (130208586): mitogen-activated protein kinase 14B [K04441; EC 2.7.11.24]
* akt3b (130189546): RAC-gamma serine/threonine-protein kinase [K04456; EC 2.7.11.1]
* akt1 (130201245): RAC-alpha serine/threonine-protein kinase isoform X1 [K04456; EC 2.7.11.1]
* akt3a (130206752): RAC-gamma serine/threonine-protein kinase isoform X1 [K04456; EC 2.7.11.1]
* akt2 (130210496): RAC-beta serine/threonine-protein kinase [K04456; EC 2.7.11.1]
* 130210815: RAC-beta serine/threonine-protein kinase-like [K04456; EC 2.7.11.1]
* 130199147: rho-related GTP-binding protein RhoA-C-like [K04513]
* rhoab (130199269): rho-related GTP-binding protein RhoA-B [K04513]
* 130199381: rho-related GTP-binding protein RhoA-C-like [K04513]
* 130199386: rho-related GTP-binding protein RhoA-D [K04513]
* rhoca (130207902): ras homolog family member Ca [K04513]
* 130208155: rho-related GTP-binding protein RhoA-B [K04513]
* 130201021: amyloid beta A4 protein [K04520]
* appa (130204360): amyloid beta A4 protein [K04520]
* 130210696: interleukin 1 receptor accessory protein [K04723]
* scn8aa (130199308): voltage-gated sodium channel type VIII alpha [K04840]
* 130208061: voltage-gated sodium channel type VIII alpha [K04840]
* 130195450: potassium voltage-gated channel subfamily A member 1-like [K04874]
* kcna2b (130199364): potassium voltage-gated channel Shaker-related subfamily A member 2 [K04875]
* 130208522: potassium voltage-gated channel Shaker-related subfamily A member 2 [K04875]
* kcna4 (130192645): potassium voltage-gated channel Shaker-related subfamily A member 4 [K04877]
* 130195350: potassium voltage-gated channel Shaker-related subfamily A member 6 [K04879]
* kcnq3 (130190910): potassium voltage-gated channel KQT-like subfamily member 3 [K04928]
* trpc6a (130209811): transient receptor potential cation channel subfamily C member 6 [K04969]

This pathway is IgSF CAM signaling - Pseudoliparis swirei (Mariana hadal snailfish).
KEGG pathway pswi04517
